Organism: Zea mays
Source: MapMan bin assignment (MapMan store resource 537)

Genes assigned to this bin (4):
- LOC103631673 (probable serine acetyltransferase 2)
- LOC541958 (serine acetyltransferase 1)
- LOC541959 (serine acetyltransferase 2)
- LOC542499 (serine acetyltransferase 3)

MapMan bin: Amino acid metabolism > serine group amino acid biosynthesis > cysteine > serine O-acetyltransferase (SAT)
Identifier: 4.4.2.1
Parent bin: Amino acid metabolism > serine group amino acid biosynthesis > cysteine
